# Alanine, aspartate and glutamate metabolism - Shewanella carassii
KEGG pathway scaa00250
Organism: Shewanella carassii (Prokaryotes > Bacteria > other Gammaproteobacteria > Shewanella)
The steps and any description are KEGG's general ones. This genome's genes are matched to them by orthology.
Only part of this genome's gene assignments is listed here.
Class: Metabolism > Amino acid metabolism

## GABA (gamma-Aminobutyrate) shunt (module M00027, partly present)
Step 1: L-Glutamate => 4-Aminobutanoate. Reaction R00261.
Step 2: 4-Aminobutanoate <=> Succinate semialdehyde. 4-Aminobutanoate + 2-Oxoglutarate <=> Succinate semialdehyde + L-Glutamate (R01648, EC 2.6.1.19). Catalysed by 4-aminobutyrate aminotransferase / (S)-3-amino-2-methylpropionate transaminase / 5-aminovalerate transaminase: puuE (TUM17387_29250).
Step 3: Succinate semialdehyde => Succinate. Succinate semialdehyde + NAD+ + H2O <=> Succinate + NADH + H+ (R00713, EC 1.2.1.16). Catalysed by succinate-semialdehyde dehydrogenase / glutarate-semialdehyde dehydrogenase: TUM17387_13290, puuC (TUM17387_29260). Alternatively: Succinate semialdehyde + NADP+ + H2O <=> Succinate + NADPH + H+ (R00714, EC 1.2.1.16, 1.2.1.79). Catalysed by succinate-semialdehyde dehydrogenase / glutarate-semialdehyde dehydrogenase: TUM17387_13290, puuC.

## Further reactions
  L-Glutamate <=> Ammonia + 2-Oxoglutarate. L-Glutamate + NAD+ + H2O <=> 2-Oxoglutarate + Ammonia + NADH + H+ (R00243, EC 1.4.1.2). Catalysed by glutamate dehydrogenase: gdh (TUM17387_18050).
  L-Glutamate <=> Ammonia + 2-Oxoglutarate. L-Glutamate + NADP+ + H2O <=> 2-Oxoglutarate + Ammonia + NADPH + H+ (R00248, EC 1.4.1.13). Catalysed by glutamate synthase (NADPH) large chain: gltB (TUM17387_11080); glutamate synthase (NADPH) small chain: gltD (TUM17387_11070).
  L-Glutamine + 2-Oxoglutarate => L-Glutamate. 2 L-Glutamate + NADP+ <=> L-Glutamine + 2-Oxoglutarate + NADPH + H+ (R00114, EC 1.4.1.13). Catalysed by glutamate synthase (NADPH) large chain: gltB; glutamate synthase (NADPH) small chain: gltD.
  L-Glutamate => L-Glutamine. ATP + L-Glutamate + Ammonia <=> ADP + Orthophosphate + L-Glutamine (R00253, EC 6.3.1.2). Catalysed by glutamine synthetase: puuA (TUM17387_29330), glnA (TUM17387_36310).
  L-Glutamine => Ammonia + L-Glutamate. L-Glutamine + H2O <=> L-Glutamate + Ammonia (R00256, EC 3.5.1.2, 6.3.5.5). Catalysed by glutaminase: glsA (TUM17387_27990); carbamoyl-phosphate synthase large subunit: carB (TUM17387_29030); carbamoyl-phosphate synthase small subunit: carA (TUM17387_29040).
  L-Glutamine => Carbamoyl phosphate. 2 ATP + L-Glutamine + HCO3- + H2O <=> 2 ADP + Orthophosphate + L-Glutamate + Carbamoyl phosphate (R00575, EC 6.3.5.5). Catalysed by carbamoyl-phosphate synthase large subunit: carB; carbamoyl-phosphate synthase small subunit: carA.
  L-Glutamine => D-Glucosamine 6-phosphate. L-Glutamine + D-Fructose 6-phosphate <=> L-Glutamate + D-Glucosamine 6-phosphate (R00768, EC 2.6.1.16). Catalysed by glutamine---fructose-6-phosphate transaminase (isomerizing): nagB (TUM17387_28160), glmS (TUM17387_38910).
  L-Glutamine => 5-Phosphoribosylamine. 5-Phosphoribosylamine + Diphosphate + L-Glutamate <=> L-Glutamine + 5-Phospho-alpha-D-ribose 1-diphosphate + H2O (R01072, EC 2.4.2.14). Catalysed by amidophosphoribosyltransferase: purF (TUM17387_16900).
  (S)-1-Pyrroline-5-carboxylate <=> L-Glutamate. (S)-1-Pyrroline-5-carboxylate + NAD+ + 2 H2O <=> L-Glutamate + NADH + H+ (R00707, EC 1.2.1.88). Catalysed by RHH-type transcriptional regulator, proline utilization regulon repressor / proline dehydrogenase / delta 1-pyrroline-5-carboxylate dehydrogenase: putA_2 (TUM17387_31930).
  (S)-1-Pyrroline-5-carboxylate <=> L-Glutamate. (S)-1-Pyrroline-5-carboxylate + NADP+ + 2 H2O <=> L-Glutamate + NADPH + H+ (R00708, EC 1.2.1.88). Catalysed by RHH-type transcriptional regulator, proline utilization regulon repressor / proline dehydrogenase / delta 1-pyrroline-5-carboxylate dehydrogenase: putA_2.
  L-Alanine <=> Pyruvate. L-Alanine + 2-Oxoglutarate <=> Pyruvate + L-Glutamate (R00258, EC 2.6.1.2). Catalysed by alanine-synthesizing transaminase: yfbQ (TUM17387_19610).
  Pyruvate => L-Alanine. L-Alanine + NAD+ + H2O <=> Pyruvate + Ammonia + NADH + H+ (R00396, EC 1.4.1.1). Catalysed by alanine dehydrogenase: ald (TUM17387_20270).
  L-Alanine => Pyruvate. L-Alanine + Glyoxylate <=> Pyruvate + Glycine (R00369, EC 2.6.1.44). Catalysed by alanine-glyoxylate transaminase / serine-glyoxylate transaminase / serine-pyruvate transaminase: agxT (TUM17387_35500).
  L-Aspartate <=> Oxaloacetate. L-Aspartate + 2-Oxoglutarate <=> Oxaloacetate + L-Glutamate (R00355, EC 2.6.1.1). Catalysed by aspartate aminotransferase: aspC_1 (TUM17387_19490), aspC_2 (TUM17387_19790).
  L-Aspartate => Oxaloacetate. L-Aspartate + H2O + Oxygen <=> Oxaloacetate + Ammonia + Hydrogen peroxide (R00357, EC 1.4.3.16). Catalysed by L-aspartate oxidase: nadB (TUM17387_11240).
  L-Asparagine => L-Aspartate. L-Asparagine + H2O <=> L-Aspartate + Ammonia (R00485, EC 3.5.1.1). Catalysed by L-asparaginase: ansA (TUM17387_19330); L-asparaginase / beta-aspartyl-peptidase: iaaA (TUM17387_21670).
  L-Aspartate <=> L-Asparagine. ATP + L-Aspartate + L-Glutamine + H2O <=> AMP + Diphosphate + L-Asparagine + L-Glutamate (R00578, EC 6.3.5.4). Catalysed by asparagine synthase (glutamine-hydrolysing): asnB (TUM17387_23740).
  L-Aspartate => N6-(1,2-Dicarboxyethyl)-AMP. GTP + IMP + L-Aspartate <=> GDP + Orthophosphate + N6-(1,2-Dicarboxyethyl)-AMP (R01135, EC 6.3.4.4). Catalysed by adenylosuccinate synthase: purA_1 (TUM17387_05740), purA_2 (TUM17387_26020).
  N6-(1,2-Dicarboxyethyl)-AMP => Fumarate. N6-(1,2-Dicarboxyethyl)-AMP <=> Fumarate + AMP (R01083, EC 4.3.2.2). Catalysed by adenylosuccinate lyase: purB (TUM17387_17000).
  L-Aspartate => N-Carbamoyl-L-aspartate. Carbamoyl phosphate + L-Aspartate <=> Orthophosphate + N-Carbamoyl-L-aspartate (R01397, EC 2.1.3.2). Catalysed by aspartate carbamoyltransferase catalytic subunit: pyrB (TUM17387_10930).
  L-Aspartate => N-(L-Arginino)succinate. ATP + L-Citrulline + L-Aspartate <=> AMP + Diphosphate + N-(L-Arginino)succinate (R01954, EC 6.3.4.5). Catalysed by argininosuccinate synthase: argG (TUM17387_02420).
  N-(L-Arginino)succinate => Fumarate. N-(L-Arginino)succinate <=> Fumarate + L-Arginine (R01086, EC 4.3.2.1). Catalysed by argininosuccinate lyase: argH (TUM17387_02430).
